One subsystem of EMBL GEMs Thiocystis violascens DSM 198, a genome-scale metabolic model of Thiocystis violascens DSM 198: 4 reactions and 4 genes.
The model file names no subsystems; reactions are grouped by the subsystem or pathway that their identifiers have in BiGG, VMH, KEGG or MetaCyc, so a group may be only a fragment of its pathway.

reaction | equation | compartment | EC | gene rule | PMID
Ornithine transacetylase | N2-Acetyl-L-ornithine + L-Glutamate <=> N-Acetyl-L-glutamate + Ornithine | cytosol | 2.3.1.35 | WP_014778701.1 | -
Phenylacetate-CoA ligase (hydroxyphenylacetate) | ATP + Coenzyme A + 4-Hydroxyphenylacetate => AMP + Diphosphate + 4 Hydroxyphenylacetyl CoA C29H42N7O18P3S | cytosol | 6.2.1.- | WP_014778784.1 or WP_014778786.1 | -
Phenylacetate-CoA ligase (indoleacetate) | ATP + Coenzyme A + Indole 3 acetate => AMP + Diphosphate + S-2-(indol-3-yl)acetyl-CoA | cytosol | - | WP_014778784.1 or WP_014778786.1 | -
Phosphoserine:homoserine phosphotransferase | L-Homoserine + O-Phospho-L-serine => O-Phospho-L-homoserine + L-Serine | cytosol | - | WP_014778889.1 | -

Genes: WP_014778701.1, WP_014778784.1, WP_014778786.1, WP_014778889.1

Subsystem: Amino Acid Metabolism